Cholesterol biosynthesis in Dimorphilus gyrociliatus

Class: Steroid biosynthesis. Proteins placed by automatic annotation (unreviewed entries).

Member: diphosphomevalonate decarboxylase (EC 4.1.1.33). Genes: DGYR_LOCUS632 (A0A7I8V582)
  (R)-5-diphosphomevalonate + ATP = isopentenyl diphosphate + ADP + CO2 + phosphate [RHEA:23732]
Member: 7-dehydrocholesterol reductase (EC 1.3.1.21). Genes: DGYR_LOCUS12558 (A0A7I8WAF5)
  cholesterol + NADP(+) = 7-dehydrocholesterol + NADPH + H(+) [RHEA:23984]
  7-dehydrodesmosterol + NADPH + H(+) = desmosterol + NADP(+) [RHEA:46740]
